# Vesicle trafficking > post-Golgi trafficking > clathrin coated vesicle (CCV) machinery > AP-5 cargo adaptor complex > large subunit beta (AP5B)

Organism: Eucalyptus grandis
Source: MapMan bin assignment (PLAZA 5.0)

Genes assigned to this bin (1):
- LOC104421582 (uncharacterized LOC104421582)

Identifier: 22.3.1.6.2
Parent bin: Vesicle trafficking > post-Golgi trafficking > clathrin coated vesicle (CCV) machinery > AP-5 cargo adaptor complex
